Histidine metabolism - Lacticaseibacillus chiayiensis
KEGG pathway lchi00340
Organism: Lacticaseibacillus chiayiensis (Prokaryotes > Bacteria > Bacilli > Lacticaseibacillus)
The steps and any description are KEGG's general ones. This genome's genes are matched to them by orthology.
Class: Metabolism > Amino acid metabolism

Histidine biosynthesis, PRPP => histidine (module M00026, complete in this genome):
Step 1: 5-Phospho-alpha-D-ribose 1-diphosphate <=> 1-(5-Phospho-D-ribosyl)-ATP. 1-(5-Phospho-D-ribosyl)-ATP + Diphosphate <=> ATP + 5-Phospho-alpha-D-ribose 1-diphosphate (R01071, EC 2.4.2.17). Catalysed by ATP phosphoribosyltransferase: KG086_06270; ATP phosphoribosyltransferase regulatory subunit: KG086_06275.
Step 2: 1-(5-Phospho-D-ribosyl)-ATP => Phosphoribosyl-AMP. 1-(5-Phospho-D-ribosyl)-ATP + H2O <=> Phosphoribosyl-AMP + Diphosphate (R04035, EC 3.6.1.31). Catalysed by phosphoribosyl-ATP pyrophosphohydrolase: hisE (KG086_06235).
Step 3: Phosphoribosyl-AMP => 5-(5-Phospho-D-ribosylaminoformimino)-1-(5-phosphoribosyl)-imidazole-4-carboxamide. Phosphoribosyl-AMP + H2O <=> 5-(5-Phospho-D-ribosylaminoformimino)-1-(5-phosphoribosyl)-imidazole-4-carboxamide (R04037, EC 3.5.4.19). Catalysed by phosphoribosyl-AMP cyclohydrolase: hisI (KG086_06240).
Step 4: 5-(5-Phospho-D-ribosylaminoformimino)-1-(5-phosphoribosyl)-imidazole-4-carboxamide <=> N-(5'-Phospho-D-1'-ribulosylformimino)-5-amino-1-(5''-phospho-D-ribosyl)-4-imidazolecarboxamide (R04640, EC 5.3.1.16). Catalysed by phosphoribosylformimino-5-aminoimidazole carboxamide ribotide isomerase: hisA (KG086_06250).
Step 5: N-(5'-Phospho-D-1'-ribulosylformimino)-5-amino-1-(5''-phospho-D-ribosyl)-4-imidazolecarboxamide => D-erythro-1-(Imidazol-4-yl)glycerol 3-phosphate. N-(5'-Phospho-D-1'-ribulosylformimino)-5-amino-1-(5''-phospho-D-ribosyl)-4-imidazolecarboxamide + L-Glutamine <=> D-erythro-1-(Imidazol-4-yl)glycerol 3-phosphate + 1-(5'-Phosphoribosyl)-5-amino-4-imidazolecarboxamide + L-Glutamate (R04558, EC 4.3.2.10). Catalysed by imidazole glycerol-phosphate synthase subunit HisF: hisF (KG086_06245); imidazole glycerol-phosphate synthase subunit HisH: hisH (KG086_06255).
Step 6: D-erythro-1-(Imidazol-4-yl)glycerol 3-phosphate => 3-(Imidazol-4-yl)-2-oxopropyl phosphate. D-erythro-1-(Imidazol-4-yl)glycerol 3-phosphate <=> 3-(Imidazol-4-yl)-2-oxopropyl phosphate + H2O (R03457, EC 4.2.1.19). Catalysed by imidazoleglycerol-phosphate dehydratase: hisB (KG086_06260).
Step 7: 3-(Imidazol-4-yl)-2-oxopropyl phosphate <=> L-Histidinol phosphate. L-Histidinol phosphate + 2-Oxoglutarate <=> 3-(Imidazol-4-yl)-2-oxopropyl phosphate + L-Glutamate (R03243, EC 2.6.1.9). Catalysed by histidinol-phosphate aminotransferase: hisC (KG086_06230), KG086_06280.
Step 8: L-Histidinol phosphate => L-Histidinol. L-Histidinol phosphate + H2O <=> L-Histidinol + Orthophosphate (R03013, EC 3.1.3.15). Catalysed by histidinol-phosphatase (PHP family): KG086_05145.
Step 9: L-Histidinol => L-Histidinal. L-Histidinol + NAD+ <=> L-Histidinal + NADH + H+ (R03012, EC 1.1.1.23). Catalysed by histidinol dehydrogenase: hisD (KG086_06265).
Step 10: L-Histidinal => L-Histidine. L-Histidinal + H2O + NAD+ <=> L-Histidine + NADH + H+ (R01163, EC 1.1.1.23). Catalysed by histidinol dehydrogenase: hisD.

Modules complete in this genome:
* Histidine biosynthesis, PRPP => histidine (M00026)
